A KEGG organism pathway
Organism: Corynebacterium kroppenstedtii (Prokaryotes > Bacteria > Actinomycetota > Corynebacterium)
The steps and any description are KEGG's general ones. This genome's genes are matched to them by orthology.

[Genes]
* ckrop_0816: 30S ribosomal protein S1 [K02945]
* rpsB (ckrop_1169): 30S ribosomal protein S2 [K02967]
* ckrop_1831: 30S ribosomal protein S3 [K02982]
* ckrop_1776: 30S ribosomal protein S4 [K02986]
* ckrop_1793: 30S ribosomal protein S5 [K02988]
* ckrop_2082: 30S ribosomal protein S6 [K02990]
* ckrop_1851: 30S ribosomal protein S7 [K02992]
* ckrop_1796: 30S ribosomal protein S8 [K02994]
* ckrop_1750: 30S ribosomal protein S9 [K02996]
* rpsJ (ckrop_1838): 30S ribosomal protein S10 [K02946]
* ckrop_1777: 30S ribosomal protein S11 [K02948]
* ckrop_1852: 30S ribosomal protein S12 [K02950]
* ckrop_1778: 30S ribosomal protein S13 [K02952]
* ckrop_0480: 30S ribosomal protein S14 [K02954]
* ckrop_1135: 30S ribosomal protein S15 [K02956]
* ckrop_1184: 30S ribosomal protein S16 [K02959]
* ckrop_1828: 30S ribosomal protein S17 [K02961]
* ckrop_0479: 30S ribosomal protein S18 [K02963]
* ckrop_1833: 30S ribosomal protein S19 [K02965]
* rpsT (ckrop_1344): 30S ribosomal protein S20 [K02968]
* ckrop_1878: 50S ribosomal protein L1 [K02863]
* ckrop_1834: 50S ribosomal protein L2 [K02886]
* ckrop_1837: 50S ribosomal protein L3 [K02906]
* ckrop_1836: 50S ribosomal protein L4 [K02926]
* ckrop_1809: 50S ribosomal protein L5 [K02931]
* ckrop_1795: 50S ribosomal protein L6 [K02933]
* ckrop_1859: 50S ribosomal protein L7/L12 [K02935]
* ckrop_2080: 50S ribosomal protein L9 [K02939]
* ckrop_1860: 50S ribosomal protein L10 [K02864]
* ckrop_1879: 50S ribosomal protein L11 [K02867]
* rplM (ckrop_1751): 50S ribosomal protein L13 [K02871]
* ckrop_1811: 50S ribosomal protein L14 [K02874]
* ckrop_1791: 50S ribosomal protein L15 [K02876]
* ckrop_1830: 50S ribosomal protein L16 [K02878]
* ckrop_1774: 50S ribosomal protein L17 [K02879]
* ckrop_1794: 50S ribosomal protein L18 [K02881]
* rplS (ckrop_1179): 50S ribosomal protein L19 [K02884]
* ckrop_0832: 50S ribosomal protein L20 [K02887]
* ckrop_1360: 50S ribosomal protein L21 [K02888]
* ckrop_1832: 50S ribosomal protein L22 [K02890]
* ckrop_1835: 50S ribosomal protein L23 [K02892]
* ckrop_1810: 50S ribosomal protein L24 [K02895]
* ckrop_0544: 50S ribosomal protein L25 [K02897]
* ckrop_1359: 50S ribosomal protein L27 [K02899]
* ckrop_0482: 50S ribosomal protein L28 [K02902]
* ckrop_1829: 50S ribosomal protein L29 [K02904]
* rpmD (ckrop_1792): 50S ribosomal protein L30 [K02907]
* ckrop_0483: 50S ribosomal protein L31 [K02909]
* rpmF (ckrop_0484): 50S ribosomal protein L32 [K02911]
* rpmG (ckrop_0481): 50S ribosomal protein L33 [K02913]
* rpmH (ckrop_2121): 50S ribosomal protein L34 [K02914]
* rpmI (ckrop_0831): 50S ribosomal protein L35 [K02916]
* rpmJ (ckrop_1416): 50S ribosomal protein L36 [K02919]
* ckrop_r01: 16S ribosomal RNA [K01977]
* ckrop_r04: 16S ribosomal RNA [K01977]
* ckrop_r07: 16S ribosomal RNA [K01977]
* ckrop_r02: 23S ribosomal RNA [K01980]
* ckrop_r05: 23S ribosomal RNA [K01980]
* ckrop_r08: 23S ribosomal RNA [K01980]
* ckrop_r03: 5S ribosomal RNA [K01985]
* ckrop_r06: 5S ribosomal RNA [K01985]
* ckrop_r09: 5S ribosomal RNA [K01985]

Name of this pathway: Ribosome - Corynebacterium kroppenstedtii
KEGG pathway ckp03010
Class: Genetic Information Processing > Translation
